# Ubiquinone and other terpenoid-quinone biosynthesis - Heyndrickxia coagulans 2-6
KEGG pathway bck00130
Organism: Heyndrickxia coagulans 2-6 (Prokaryotes > Bacteria > Bacilli > Heyndrickxia)
Genes are placed on KEGG's reference pathway by orthology. The organism may not use every step.
Class: Metabolism > Metabolism of cofactors and vitamins

Menaquinone biosynthesis, chorismate (+ polyprenyl-PP) => menaquinol (module M00116, complete in this genome)
Step 1: Chorismate <=> Isochorismate (R01717, EC 5.4.4.2). Catalysed by menaquinone-specific isochorismate synthase: menF (BCO26_2091).
Step 2: Isochorismate => 2-Succinyl-5-enolpyruvyl-6-hydroxy-3-cyclohexene-1-carboxylate. Isochorismate + 2-Oxoglutarate <=> 2-Succinyl-5-enolpyruvyl-6-hydroxy-3-cyclohexene-1-carboxylate + CO2 (R08165, EC 2.2.1.9). Catalysed by 2-succinyl-5-enolpyruvyl-6-hydroxy-3-cyclohexene-1-carboxylate synthase: BCO26_2090.
Step 3: 2-Succinyl-5-enolpyruvyl-6-hydroxy-3-cyclohexene-1-carboxylate => (1R,6R)-6-Hydroxy-2-succinylcyclohexa-2,4-diene-1-carboxylate. 2-Succinyl-5-enolpyruvyl-6-hydroxy-3-cyclohexene-1-carboxylate <=> (1R,6R)-6-Hydroxy-2-succinylcyclohexa-2,4-diene-1-carboxylate + Pyruvate (R08166, EC 4.2.99.20). Catalysed by 2-succinyl-6-hydroxy-2,4-cyclohexadiene-1-carboxylate synthase: BCO26_2089.
Step 4: (1R,6R)-6-Hydroxy-2-succinylcyclohexa-2,4-diene-1-carboxylate => 2-Succinylbenzoate. 2-Succinylbenzoate + H2O <=> (1R,6R)-6-Hydroxy-2-succinylcyclohexa-2,4-diene-1-carboxylate (R04031, EC 4.2.1.113). Catalysed by o-succinylbenzoate synthase: BCO26_2086.
Step 5: 2-Succinylbenzoate => 2-Succinylbenzoyl-CoA. ATP + 2-Succinylbenzoate + CoA <=> AMP + Diphosphate + 2-Succinylbenzoyl-CoA (R04030, EC 6.2.1.26). Catalysed by o-succinylbenzoate---CoA ligase: BCO26_2087.
Step 6: 2-Succinylbenzoyl-CoA <=> 1,4-Dihydroxy-2-naphthoyl-CoA. 2-Succinylbenzoyl-CoA <=> 1,4-Dihydroxy-2-naphthoyl-CoA + H2O (R07263, EC 4.1.3.36). Catalysed by naphthoate synthase: menB (BCO26_2088).
Step 7: 1,4-Dihydroxy-2-naphthoyl-CoA => 1,4-Dihydroxy-2-naphthoate. 1,4-Dihydroxy-2-naphthoyl-CoA + H2O <=> 1,4-Dihydroxy-2-naphthoate + CoA (R07262, EC 3.1.2.28). Catalysed by 1,4-dihydroxy-2-naphthoyl-CoA hydrolase: BCO26_2160.
Step 8: 1,4-Dihydroxy-2-naphthoate + all-trans-Polyprenyl diphosphate => Demethylmenaquinol. all-trans-Polyprenyl diphosphate + 1,4-Dihydroxy-2-naphthoate <=> Demethylmenaquinol + Diphosphate + CO2 (R10757, EC 2.5.1.74). Catalysed by 1,4-dihydroxy-2-naphthoate polyprenyltransferase: BCO26_2092.
Step 9: Demethylmenaquinol => Menaquinol. Demethylmenaquinol + S-Adenosyl-L-methionine <=> Menaquinol + S-Adenosyl-L-homocysteine (R09736, EC 2.1.1.163). Catalysed by demethylmenaquinone methyltransferase / 2-methoxy-6-polyprenyl-1,4-benzoquinol methylase: ubiE (BCO26_1558).

Further reactions
* 2-Methoxy-6-all-trans-polyprenyl-1,4-benzoquinol => 5-Methoxy-2-methyl-3-(all-trans-polyprenyl)benzene-1,4-diol. S-Adenosyl-L-methionine + 2-Methoxy-6-all-trans-polyprenyl-1,4-benzoquinol <=> S-Adenosyl-L-homocysteine + 5-Methoxy-2-methyl-3-(all-trans-polyprenyl)benzene-1,4-diol (R09737, EC 2.1.1.201). Catalysed by demethylmenaquinone methyltransferase / 2-methoxy-6-polyprenyl-1,4-benzoquinol methylase: ubiE.
* 2-Polyprenyl-6-methoxy-1,4-benzoquinone + S-Adenosyl-L-methionine <=> 2-Polyprenyl-3-methyl-6-methoxy-1,4-benzoquinone + S-Adenosyl-L-homocysteine (R08774). Catalysed by demethylmenaquinone methyltransferase / 2-methoxy-6-polyprenyl-1,4-benzoquinol methylase: ubiE.

Modules complete in this genome
* Menaquinone biosynthesis, chorismate (+ polyprenyl-PP) => menaquinol (M00116)
